Organism: Capsicum annuum
Source: MapMan bin assignment (PLAZA 5.0)

Genes assigned to this bin (2):
- CAN.G337.84
- CAN.G623.72

MapMan bin: Chromatin organisation > nucleosome remodeling > INO80 chromatin remodeling complex > component ARP8
Identifier: 12.4.3.3
Parent bin: Chromatin organisation > nucleosome remodeling > INO80 chromatin remodeling complex
